Organism: Setaria italica
Source: PlantRegMap (part 3 of 3)
Method: promoter scan with the factor's binding motif, no further support

Genes with the motif in their promoter, continued:
Seita.7G056700, Seita.7G057100, Seita.7G057800, Seita.7G058300, Seita.7G058600, Seita.7G058900, Seita.7G059200, Seita.7G060200, Seita.7G060800, Seita.7G062200, Seita.7G062700, Seita.7G063300, Seita.7G063600, Seita.7G063900, Seita.7G064200, Seita.7G065200, Seita.7G065600, Seita.7G066300, Seita.7G066500, Seita.7G067100, Seita.7G068000, Seita.7G068400, Seita.7G069100, Seita.7G069400, Seita.7G070500,
Seita.7G071700, Seita.7G071800, Seita.7G072300, Seita.7G072600, Seita.7G073100, Seita.7G075300, Seita.7G075400, Seita.7G075700, Seita.7G075900, Seita.7G076900, Seita.7G077000, Seita.7G077500, Seita.7G077700, Seita.7G077900, Seita.7G079400, Seita.7G079600, Seita.7G079700, Seita.7G079800, Seita.7G081100, Seita.7G082200, Seita.7G082400, Seita.7G083200, Seita.7G083700, Seita.7G084000, Seita.7G084400,
Seita.7G084500, Seita.7G084700, Seita.7G085400, Seita.7G085600, Seita.7G086400, Seita.7G088400, Seita.7G089400, Seita.7G089900, Seita.7G090300, Seita.7G090800, Seita.7G090900, Seita.7G091100, Seita.7G091400, Seita.7G091600, Seita.7G092500, Seita.7G092700, Seita.7G094900, Seita.7G095700, Seita.7G096500, Seita.7G097100, Seita.7G097200, Seita.7G097800, Seita.7G098200, Seita.7G098300, Seita.7G098600,
Seita.7G099700, Seita.7G099800, Seita.7G099900, Seita.7G100200, Seita.7G100300, Seita.7G100900, Seita.7G101200, Seita.7G102400, Seita.7G102900, Seita.7G103400, Seita.7G104200, Seita.7G105800, Seita.7G106000, Seita.7G106100, Seita.7G106300, Seita.7G106400, Seita.7G108600, Seita.7G108700, Seita.7G109000, Seita.7G109300, Seita.7G110000, Seita.7G110500, Seita.7G111600, Seita.7G111700, Seita.7G111900,
Seita.7G112800, Seita.7G113000, Seita.7G113800, Seita.7G114000, Seita.7G114800, Seita.7G116100, Seita.7G116700, Seita.7G117700, Seita.7G117900, Seita.7G118200, Seita.7G118700, Seita.7G118900, Seita.7G119700, Seita.7G120800, Seita.7G122000, Seita.7G122100, Seita.7G122300, Seita.7G122600, Seita.7G124700, Seita.7G125000, Seita.7G125600, Seita.7G127400, Seita.7G128000, Seita.7G130700, Seita.7G131200,
Seita.7G131800, Seita.7G133100, Seita.7G134700, Seita.7G137400, Seita.7G138000, Seita.7G138600, Seita.7G141800, Seita.7G143300, Seita.7G144100, Seita.7G144500, Seita.7G144600, Seita.7G144800, Seita.7G145000, Seita.7G145800, Seita.7G146400, Seita.7G147200, Seita.7G147400, Seita.7G147800, Seita.7G148900, Seita.7G149000, Seita.7G149600, Seita.7G150200, Seita.7G150700, Seita.7G150900, Seita.7G151600,
Seita.7G151800, Seita.7G152500, Seita.7G153600, Seita.7G154000, Seita.7G154100, Seita.7G154200, Seita.7G154500, Seita.7G154700, Seita.7G155600, Seita.7G156700, Seita.7G159700, Seita.7G159800, Seita.7G161600, Seita.7G162300, Seita.7G162900, Seita.7G163200, Seita.7G163400, Seita.7G163700, Seita.7G164100, Seita.7G165800, Seita.7G167600, Seita.7G167800, Seita.7G167900, Seita.7G168000, Seita.7G169700,
Seita.7G169900, Seita.7G170500, Seita.7G171200, Seita.7G171300, Seita.7G172600, Seita.7G174000, Seita.7G174300, Seita.7G175900, Seita.7G176300, Seita.7G176600, Seita.7G176800, Seita.7G178800, Seita.7G179100, Seita.7G179400, Seita.7G180100, Seita.7G180700, Seita.7G181000, Seita.7G181900, Seita.7G182600, Seita.7G182900, Seita.7G183200, Seita.7G184700, Seita.7G186000, Seita.7G187000, Seita.7G187500,
Seita.7G188500, Seita.7G188700, Seita.7G189500, Seita.7G191500, Seita.7G191600, Seita.7G193000, Seita.7G194000, Seita.7G194500, Seita.7G195700, Seita.7G197700, Seita.7G197800, Seita.7G198100, Seita.7G199000, Seita.7G199400, Seita.7G200000, Seita.7G200100, Seita.7G202600, Seita.7G203100, Seita.7G203200, Seita.7G203400, Seita.7G204200, Seita.7G204600, Seita.7G204900, Seita.7G205100, Seita.7G207000,
Seita.7G207800, Seita.7G210200, Seita.7G210300, Seita.7G213000, Seita.7G213200, Seita.7G213500, Seita.7G213900, Seita.7G216200, Seita.7G216700, Seita.7G217400, Seita.7G219300, Seita.7G220100, Seita.7G220300, Seita.7G220700, Seita.7G220800, Seita.7G222500, Seita.7G223000, Seita.7G223700, Seita.7G224100, Seita.7G225100, Seita.7G225200, Seita.7G225700, Seita.7G226000, Seita.7G226500, Seita.7G226900,
Seita.7G228600, Seita.7G228800, Seita.7G229000, Seita.7G229800, Seita.7G230200, Seita.7G231300, Seita.7G231500, Seita.7G233400, Seita.7G234600, Seita.7G236200, Seita.7G236300, Seita.7G236900, Seita.7G237100, Seita.7G238200, Seita.7G239000, Seita.7G239300, Seita.7G239400, Seita.7G240000, Seita.7G240800, Seita.7G241400, Seita.7G241500, Seita.7G242600, Seita.7G243000, Seita.7G243500, Seita.7G243700,
Seita.7G243800, Seita.7G244000, Seita.7G244500, Seita.7G244700, Seita.7G245800, Seita.7G246500, Seita.7G247100, Seita.7G247800, Seita.7G248200, Seita.7G248500, Seita.7G248800, Seita.7G250200, Seita.7G251300, Seita.7G252500, Seita.7G252600, Seita.7G253300, Seita.7G255400, Seita.7G255500, Seita.7G255800, Seita.7G258400, Seita.7G258700, Seita.7G258900, Seita.7G259100, Seita.7G260100, Seita.7G261100,
Seita.7G262100, Seita.7G262800, Seita.7G263800, Seita.7G266500, Seita.7G266800, Seita.7G266900, Seita.7G267000, Seita.7G268600, Seita.7G269400, Seita.7G270200, Seita.7G271800, Seita.7G272100, Seita.7G273100, Seita.7G273500, Seita.7G274900, Seita.7G275200, Seita.7G275800, Seita.7G276200, Seita.7G276600, Seita.7G277100, Seita.7G277200, Seita.7G277400, Seita.7G277500, Seita.7G278500, Seita.7G280100,
Seita.7G280300, Seita.7G281700, Seita.7G283500, Seita.7G284600, Seita.7G284800, Seita.7G285100, Seita.7G285500, Seita.7G285900, Seita.7G286200, Seita.7G286400, Seita.7G286900, Seita.7G287300, Seita.7G287500, Seita.7G287800, Seita.7G288400, Seita.7G288600, Seita.7G289800, Seita.7G289900, Seita.7G290600, Seita.7G290800, Seita.7G290900, Seita.7G292600, Seita.7G292900, Seita.7G293600, Seita.7G295600,
Seita.7G295700, Seita.7G296100, Seita.7G296600, Seita.7G296700, Seita.7G296800, Seita.7G297500, Seita.7G297600, Seita.7G297700, Seita.7G298100, Seita.7G298200, Seita.7G298500, Seita.7G298600, Seita.7G300400, Seita.7G300700, Seita.7G301800, Seita.7G302900, Seita.7G304000, Seita.7G304900, Seita.7G305000, Seita.7G305200, Seita.7G305800, Seita.7G305900, Seita.7G306300, Seita.7G306600, Seita.7G306700,
Seita.7G306800, Seita.7G307000, Seita.7G307100, Seita.7G309100, Seita.7G310200, Seita.7G310600, Seita.7G311200, Seita.7G311800, Seita.7G311900, Seita.7G312400, Seita.7G313100, Seita.7G313700, Seita.7G314200, Seita.7G314900, Seita.7G315800, Seita.7G316100, Seita.7G316200, Seita.7G316700, Seita.7G317800, Seita.7G318000, Seita.7G318900, Seita.7G319000, Seita.7G319900, Seita.7G320500, Seita.7G320900,
Seita.7G321300, Seita.7G321400, Seita.7G321500, Seita.7G322200, Seita.7G323200, Seita.7G324800, Seita.7G325000, Seita.7G325300, Seita.7G325400, Seita.7G327100, Seita.7G328300, Seita.7G328400, Seita.7G328700, Seita.7G328900, Seita.7G329700, Seita.7G330900, Seita.7G331600, Seita.7G332100, Seita.7G332200, Seita.7G333200, Seita.7G333500, Seita.7G333600, Seita.7G335300, Seita.7G335700, Seita.8G001100,
Seita.8G002600, Seita.8G004100, Seita.8G004500, Seita.8G004900, Seita.8G005300, Seita.8G005600, Seita.8G006400, Seita.8G007100, Seita.8G008700, Seita.8G009700, Seita.8G010100, Seita.8G010200, Seita.8G011100, Seita.8G011600, Seita.8G011800, Seita.8G012600, Seita.8G013100, Seita.8G014200, Seita.8G015500, Seita.8G015600, Seita.8G016300, Seita.8G017800, Seita.8G018000, Seita.8G018800, Seita.8G019100,
Seita.8G019600, Seita.8G019900, Seita.8G020000, Seita.8G020400, Seita.8G022500, Seita.8G023500, Seita.8G023700, Seita.8G024000, Seita.8G024100, Seita.8G025200, Seita.8G025500, Seita.8G025600, Seita.8G026500, Seita.8G026800, Seita.8G027000, Seita.8G027100, Seita.8G027800, Seita.8G028000, Seita.8G028400, Seita.8G029800, Seita.8G031200, Seita.8G033200, Seita.8G033400, Seita.8G034400, Seita.8G034500,
Seita.8G036600, Seita.8G036900, Seita.8G037400, Seita.8G037500, Seita.8G037900, Seita.8G038300, Seita.8G039700, Seita.8G039800, Seita.8G040000, Seita.8G040500, Seita.8G040800, Seita.8G041000, Seita.8G042600, Seita.8G043400, Seita.8G043700, Seita.8G043900, Seita.8G044100, Seita.8G044200, Seita.8G044300, Seita.8G044500, Seita.8G045000, Seita.8G045500, Seita.8G045700, Seita.8G046000, Seita.8G046300,
Seita.8G046500, Seita.8G046600, Seita.8G047300, Seita.8G047400, Seita.8G048400, Seita.8G049400, Seita.8G050400, Seita.8G051600, Seita.8G051900, Seita.8G052800, Seita.8G053800, Seita.8G054000, Seita.8G054200, Seita.8G054300, Seita.8G054800, Seita.8G055200, Seita.8G056000, Seita.8G056700, Seita.8G057200, Seita.8G058500, Seita.8G058800, Seita.8G060000, Seita.8G062700, Seita.8G063500, Seita.8G063600,
Seita.8G064300, Seita.8G065900, Seita.8G066500, Seita.8G066800, Seita.8G067100, Seita.8G067300, Seita.8G069500, Seita.8G070400, Seita.8G071900, Seita.8G073000, Seita.8G073800, Seita.8G074100, Seita.8G074200, Seita.8G074700, Seita.8G076900, Seita.8G078900, Seita.8G079100, Seita.8G079200, Seita.8G080100, Seita.8G080400, Seita.8G081100, Seita.8G081500, Seita.8G081900, Seita.8G083400, Seita.8G083700,
Seita.8G084600, Seita.8G085200, Seita.8G085300, Seita.8G087000, Seita.8G087300, Seita.8G087400, Seita.8G087800, Seita.8G088200, Seita.8G088500, Seita.8G088800, Seita.8G090600, Seita.8G090900, Seita.8G092000, Seita.8G092200, Seita.8G092300, Seita.8G092800, Seita.8G092900, Seita.8G093000, Seita.8G093500, Seita.8G094400, Seita.8G095000, Seita.8G095300, Seita.8G095400, Seita.8G095500, Seita.8G096200,
Seita.8G096300, Seita.8G096600, Seita.8G097200, Seita.8G097300, Seita.8G097400, Seita.8G097800, Seita.8G097900, Seita.8G098100, Seita.8G099800, Seita.8G100700, Seita.8G102300, Seita.8G102400, Seita.8G104300, Seita.8G104400, Seita.8G104500, Seita.8G104600, Seita.8G104700, Seita.8G106200, Seita.8G106300, Seita.8G107400, Seita.8G109400, Seita.8G109800, Seita.8G110900, Seita.8G114800, Seita.8G115300,
Seita.8G118300, Seita.8G118900, Seita.8G119300, Seita.8G120200, Seita.8G121700, Seita.8G121800, Seita.8G122000, Seita.8G122100, Seita.8G122400, Seita.8G122600, Seita.8G122700, Seita.8G123300, Seita.8G125800, Seita.8G125900, Seita.8G127300, Seita.8G127600, Seita.8G127900, Seita.8G129100, Seita.8G129300, Seita.8G129800, Seita.8G130100, Seita.8G131400, Seita.8G132400, Seita.8G132500, Seita.8G132600,
Seita.8G132700, Seita.8G133000, Seita.8G133900, Seita.8G135400, Seita.8G135800, Seita.8G135900, Seita.8G137400, Seita.8G137500, Seita.8G137600, Seita.8G138400, Seita.8G139100, Seita.8G140600, Seita.8G141400, Seita.8G141500, Seita.8G141700, Seita.8G142500, Seita.8G143500, Seita.8G144200, Seita.8G144500, Seita.8G144800, Seita.8G144900, Seita.8G145100, Seita.8G145300, Seita.8G145400, Seita.8G145600,
Seita.8G146700, Seita.8G146800, Seita.8G147200, Seita.8G147600, Seita.8G148600, Seita.8G148700, Seita.8G148900, Seita.8G149100, Seita.8G149500, Seita.8G151900, Seita.8G152500, Seita.8G152600, Seita.8G154900, Seita.8G155300, Seita.8G156000, Seita.8G156500, Seita.8G156800, Seita.8G158500, Seita.8G159000, Seita.8G159100, Seita.8G159300, Seita.8G160000, Seita.8G160200, Seita.8G160400, Seita.8G161400,
Seita.8G161700, Seita.8G162000, Seita.8G162300, Seita.8G162400, Seita.8G163300, Seita.8G164100, Seita.8G164400, Seita.8G164600, Seita.8G164700, Seita.8G166800, Seita.8G167400, Seita.8G167600, Seita.8G168200, Seita.8G168300, Seita.8G168500, Seita.8G169000, Seita.8G169300, Seita.8G169700, Seita.8G170400, Seita.8G171800, Seita.8G172600, Seita.8G172900, Seita.8G173300, Seita.8G174000, Seita.8G174200,
Seita.8G174900, Seita.8G175100, Seita.8G175700, Seita.8G175800, Seita.8G175900, Seita.8G177000, Seita.8G177300, Seita.8G177700, Seita.8G178000, Seita.8G178100, Seita.8G179300, Seita.8G180700, Seita.8G181400, Seita.8G181700, Seita.8G182600, Seita.8G183100, Seita.8G183700, Seita.8G184000, Seita.8G184200, Seita.8G184600, Seita.8G185100, Seita.8G185500, Seita.8G186400, Seita.8G186500, Seita.8G186600,
Seita.8G187000, Seita.8G187400, Seita.8G187500, Seita.8G187600, Seita.8G188900, Seita.8G189700, Seita.8G191300, Seita.8G191700, Seita.8G192100, Seita.8G192200, Seita.8G193100, Seita.8G193300, Seita.8G193900, Seita.8G194100, Seita.8G195100, Seita.8G195700, Seita.8G196500, Seita.8G196700, Seita.8G197000, Seita.8G197300, Seita.8G198500, Seita.8G198900, Seita.8G199400, Seita.8G199700, Seita.8G199800,
Seita.8G200200, Seita.8G200800, Seita.8G201400, Seita.8G202000, Seita.8G202100, Seita.8G203300, Seita.8G203500, Seita.8G203600, Seita.8G204100, Seita.8G205200, Seita.8G205300, Seita.8G205500, Seita.8G207300, Seita.8G208400, Seita.8G208500, Seita.8G208700, Seita.8G209100, Seita.8G209200, Seita.8G209400, Seita.8G210400, Seita.8G210500, Seita.8G211100, Seita.8G211500, Seita.8G211700, Seita.8G212800,
Seita.8G212900, Seita.8G213400, Seita.8G213700, Seita.8G213800, Seita.8G215100, Seita.8G215200, Seita.8G217200, Seita.8G217300, Seita.8G217600, Seita.8G217700, Seita.8G217900, Seita.8G218100, Seita.8G220000, Seita.8G220200, Seita.8G220500, Seita.8G220800, Seita.8G220900, Seita.8G221100, Seita.8G223000, Seita.8G223700, Seita.8G224000, Seita.8G224100, Seita.8G224200, Seita.8G224300, Seita.8G224700,
Seita.8G225900, Seita.8G227600, Seita.8G228100, Seita.8G228300, Seita.8G228800, Seita.8G229000, Seita.8G230000, Seita.8G231900, Seita.8G232400, Seita.8G232500, Seita.8G232800, Seita.8G232900, Seita.8G233700, Seita.8G234200, Seita.8G235200, Seita.8G235400, Seita.8G235600, Seita.8G235700, Seita.8G235800, Seita.8G235900, Seita.8G236000, Seita.8G236300, Seita.8G237500, Seita.8G239500, Seita.8G239700,
Seita.8G241100, Seita.8G241500, Seita.8G241700, Seita.8G242000, Seita.8G242900, Seita.8G243000, Seita.8G243200, Seita.8G243400, Seita.8G244600, Seita.8G244700, Seita.8G246100, Seita.8G246300, Seita.8G246500, Seita.8G247900, Seita.8G248000, Seita.8G248400, Seita.8G249400, Seita.8G250300, Seita.8G250500, Seita.8G250700, Seita.8G252700, Seita.9G001000, Seita.9G001500, Seita.9G002100, Seita.9G002800,
Seita.9G003100, Seita.9G004000, Seita.9G004200, Seita.9G004300, Seita.9G004900, Seita.9G005000, Seita.9G005700, Seita.9G006400, Seita.9G007600, Seita.9G009400, Seita.9G009800, Seita.9G010300, Seita.9G011500, Seita.9G012100, Seita.9G012200, Seita.9G012400, Seita.9G012800, Seita.9G013100, Seita.9G013900, Seita.9G015400, Seita.9G016700, Seita.9G016900, Seita.9G017100, Seita.9G017200, Seita.9G017400,
Seita.9G018600, Seita.9G019200, Seita.9G019900, Seita.9G021400, Seita.9G022700, Seita.9G023200, Seita.9G023300, Seita.9G023800, Seita.9G025400, Seita.9G025800, Seita.9G026500, Seita.9G026700, Seita.9G027900, Seita.9G028000, Seita.9G029400, Seita.9G030400, Seita.9G031100, Seita.9G031700, Seita.9G032400, Seita.9G032500, Seita.9G033900, Seita.9G034900, Seita.9G035600, Seita.9G035700, Seita.9G035900,
Seita.9G037300, Seita.9G037500, Seita.9G037600, Seita.9G038600, Seita.9G038700, Seita.9G038900, Seita.9G039000, Seita.9G039100, Seita.9G039200, Seita.9G039800, Seita.9G041000, Seita.9G041900, Seita.9G042000, Seita.9G043300, Seita.9G043400, Seita.9G045200, Seita.9G045900, Seita.9G046000, Seita.9G046100, Seita.9G047300, Seita.9G047400, Seita.9G047800, Seita.9G049000, Seita.9G050900, Seita.9G051400,
Seita.9G051900, Seita.9G052700, Seita.9G053700, Seita.9G054300, Seita.9G055000, Seita.9G055200, Seita.9G055600, Seita.9G056600, Seita.9G056700, Seita.9G057100, Seita.9G059200, Seita.9G059400, Seita.9G059500, Seita.9G059600, Seita.9G059900, Seita.9G060500, Seita.9G060800, Seita.9G061300, Seita.9G061500, Seita.9G061900, Seita.9G063700, Seita.9G063800, Seita.9G063900, Seita.9G064300, Seita.9G065300,
Seita.9G065400, Seita.9G065700, Seita.9G066100, Seita.9G066600, Seita.9G066900, Seita.9G067500, Seita.9G068600, Seita.9G068800, Seita.9G069400, Seita.9G070200, Seita.9G070300, Seita.9G077700, Seita.9G078400, Seita.9G078500, Seita.9G078600, Seita.9G078700, Seita.9G079800, Seita.9G080300, Seita.9G083800, Seita.9G083900, Seita.9G084800, Seita.9G086100, Seita.9G086300, Seita.9G087600, Seita.9G088500,
Seita.9G088900, Seita.9G089000, Seita.9G089600, Seita.9G090400, Seita.9G090600, Seita.9G090700, Seita.9G091400, Seita.9G091500, Seita.9G091800, Seita.9G092400, Seita.9G094000, Seita.9G094300, Seita.9G097200, Seita.9G097300, Seita.9G097700, Seita.9G098400, Seita.9G098500, Seita.9G098800, Seita.9G099400, Seita.9G100000, Seita.9G100700, Seita.9G100800, Seita.9G101000, Seita.9G101900, Seita.9G102100,
Seita.9G102200, Seita.9G103000, Seita.9G103700, Seita.9G104900, Seita.9G105100, Seita.9G105400, Seita.9G105500, Seita.9G105800, Seita.9G107000, Seita.9G110500, Seita.9G111800, Seita.9G112400, Seita.9G113300, Seita.9G113900, Seita.9G115200, Seita.9G115700, Seita.9G117700, Seita.9G118400, Seita.9G118700, Seita.9G119000, Seita.9G119400, Seita.9G122600, Seita.9G123000, Seita.9G123200, Seita.9G123300,
Seita.9G123700, Seita.9G128900, Seita.9G129800, Seita.9G131100, Seita.9G131400, Seita.9G131600, Seita.9G131900, Seita.9G132900, Seita.9G133200, Seita.9G135100, Seita.9G135300, Seita.9G138500, Seita.9G139300, Seita.9G139500, Seita.9G140100, Seita.9G141300, Seita.9G141400, Seita.9G142500, Seita.9G142700, Seita.9G144300, Seita.9G144600, Seita.9G145200, Seita.9G146400, Seita.9G147600, Seita.9G147700,
Seita.9G148600, Seita.9G148700, Seita.9G149200, Seita.9G149700, Seita.9G150800, Seita.9G151800, Seita.9G151900, Seita.9G152600, Seita.9G153300, Seita.9G153800, Seita.9G154400, Seita.9G154600, Seita.9G154800, Seita.9G155800, Seita.9G156700, Seita.9G157200, Seita.9G157900, Seita.9G158800, Seita.9G158900, Seita.9G159700, Seita.9G159900, Seita.9G160400, Seita.9G160700, Seita.9G161000, Seita.9G161300,
Seita.9G161400, Seita.9G161500, Seita.9G162300, Seita.9G163200, Seita.9G163400, Seita.9G163700, Seita.9G164700, Seita.9G166000, Seita.9G166300, Seita.9G166900, Seita.9G167000, Seita.9G167600, Seita.9G168100, Seita.9G168300, Seita.9G168700, Seita.9G169400, Seita.9G169800, Seita.9G171800, Seita.9G172300, Seita.9G172700, Seita.9G172800, Seita.9G173200, Seita.9G173500, Seita.9G173600, Seita.9G173700,
Seita.9G174000, Seita.9G174400, Seita.9G175200, Seita.9G175300, Seita.9G176000, Seita.9G176300, Seita.9G177100, Seita.9G177500, Seita.9G177700, Seita.9G177900, Seita.9G178200, Seita.9G178600, Seita.9G178800, Seita.9G179100, Seita.9G180000, Seita.9G180200, Seita.9G180300, Seita.9G181000, Seita.9G183200, Seita.9G183300, Seita.9G183800, Seita.9G184400, Seita.9G184500, Seita.9G185100, Seita.9G185800,
Seita.9G185900, Seita.9G187000, Seita.9G187700, Seita.9G188200, Seita.9G188600, Seita.9G188800, Seita.9G189200, Seita.9G189300, Seita.9G189700, Seita.9G190100, Seita.9G192800, Seita.9G193500, Seita.9G193700, Seita.9G193800, Seita.9G193900, Seita.9G194000, Seita.9G195000, Seita.9G195200, Seita.9G196600, Seita.9G196800, Seita.9G197600, Seita.9G198000, Seita.9G198300, Seita.9G198600, Seita.9G200800,
Seita.9G202500, Seita.9G203900, Seita.9G204600, Seita.9G205400, Seita.9G206000, Seita.9G207400, Seita.9G209400, Seita.9G209600, Seita.9G210100, Seita.9G212400, Seita.9G213600, Seita.9G214600, Seita.9G216700, Seita.9G217700, Seita.9G221000, Seita.9G221900, Seita.9G222800, Seita.9G223000, Seita.9G223200, Seita.9G223700, Seita.9G224000, Seita.9G224100, Seita.9G224500, Seita.9G224600, Seita.9G224700,
Seita.9G224900, Seita.9G225000, Seita.9G227100, Seita.9G227600, Seita.9G228100, Seita.9G228200, Seita.9G228600, Seita.9G229000, Seita.9G229400, Seita.9G229900, Seita.9G231000, Seita.9G231500, Seita.9G231600, Seita.9G232700, Seita.9G232900, Seita.9G233100, Seita.9G233300, Seita.9G233600, Seita.9G233700, Seita.9G234100, Seita.9G235000, Seita.9G236000, Seita.9G236200, Seita.9G236400, Seita.9G236800,
Seita.9G238800, Seita.9G241900, Seita.9G242700, Seita.9G242900, Seita.9G244400, Seita.9G244500, Seita.9G244600, Seita.9G244800, Seita.9G245100, Seita.9G245300, Seita.9G246200, Seita.9G247500, Seita.9G247600, Seita.9G247700, Seita.9G249700, Seita.9G251100, Seita.9G251500, Seita.9G251700, Seita.9G253200, Seita.9G253300, Seita.9G253400, Seita.9G253900, Seita.9G255500, Seita.9G256300, Seita.9G256500,
Seita.9G256900, Seita.9G257200, Seita.9G257500, Seita.9G257600, Seita.9G257800, Seita.9G259100, Seita.9G259400, Seita.9G260000, Seita.9G260400, Seita.9G261900, Seita.9G262600, Seita.9G263900, Seita.9G265000, Seita.9G265300, Seita.9G267000, Seita.9G267400, Seita.9G267500, Seita.9G268800, Seita.9G269600, Seita.9G270200, Seita.9G270900, Seita.9G271500, Seita.9G271600, Seita.9G271700, Seita.9G272200,
Seita.9G273100, Seita.9G273300, Seita.9G274600, Seita.9G275900, Seita.9G277100, Seita.9G278000, Seita.9G278100, Seita.9G278400, Seita.9G279500, Seita.9G280000, Seita.9G280300, Seita.9G280500, Seita.9G281100, Seita.9G282000, Seita.9G282200, Seita.9G282400, Seita.9G282500, Seita.9G283000, Seita.9G283200, Seita.9G283700, Seita.9G284100, Seita.9G284400, Seita.9G284500, Seita.9G284900, Seita.9G285700,
Seita.9G289200, Seita.9G290400, Seita.9G290500, Seita.9G291800, Seita.9G292300, Seita.9G294100, Seita.9G294200, Seita.9G294700, Seita.9G294900, Seita.9G295700, Seita.9G296000, Seita.9G297100, Seita.9G299600, Seita.9G300200, Seita.9G300400, Seita.9G300500, Seita.9G301500, Seita.9G301700, Seita.9G301800, Seita.9G301900, Seita.9G302800, Seita.9G303400, Seita.9G304100, Seita.9G304600, Seita.9G305900,
Seita.9G306000, Seita.9G306100, Seita.9G306800, Seita.9G307300, Seita.9G307400, Seita.9G307800, Seita.9G308000, Seita.9G308400, Seita.9G308700, Seita.9G309200, Seita.9G309900, Seita.9G310200, Seita.9G310300, Seita.9G310500, Seita.9G310600, Seita.9G311100, Seita.9G311400, Seita.9G311900, Seita.9G312300, Seita.9G312600, Seita.9G312700, Seita.9G314200, Seita.9G315800, Seita.9G315900, Seita.9G316000,
Seita.9G316400, Seita.9G316800, Seita.9G317200, Seita.9G317700, Seita.9G318200, Seita.9G318600, Seita.9G319500, Seita.9G319700, Seita.9G321100, Seita.9G321800, Seita.9G322000, Seita.9G323100, Seita.9G323700, Seita.9G323800, Seita.9G323900, Seita.9G324000, Seita.9G324300, Seita.9G324400, Seita.9G326200, Seita.9G327000, Seita.9G327400, Seita.9G328100, Seita.9G328700, Seita.9G330200, Seita.9G330900,
Seita.9G331100, Seita.9G331300, Seita.9G332900, Seita.9G333100, Seita.9G334000, Seita.9G334700, Seita.9G335400, Seita.9G335800, Seita.9G336300, Seita.9G336800, Seita.9G338300, Seita.9G338400, Seita.9G338500, Seita.9G338700, Seita.9G339400, Seita.9G340100, Seita.9G340900, Seita.9G341800, Seita.9G342500, Seita.9G342800, Seita.9G342900, Seita.9G343800, Seita.9G344600, Seita.9G345000, Seita.9G346500,
Seita.9G346800, Seita.9G347100, Seita.9G347400, Seita.9G348900, Seita.9G349000, Seita.9G349100, Seita.9G349400, Seita.9G349700, Seita.9G349900, Seita.9G350700, Seita.9G351900, Seita.9G352500, Seita.9G353800, Seita.9G355200, Seita.9G356300, Seita.9G356400, Seita.9G356600, Seita.9G357400, Seita.9G357700, Seita.9G358000, Seita.9G358300, Seita.9G359100, Seita.9G359300, Seita.9G359400, Seita.9G359500,
Seita.9G360300, Seita.9G360400, Seita.9G361300, Seita.9G361400, Seita.9G362300, Seita.9G363200, Seita.9G363600, Seita.9G363900, Seita.9G364600, Seita.9G364700, Seita.9G364900, Seita.9G365200, Seita.9G365500, Seita.9G365700, Seita.9G367600, Seita.9G368000, Seita.9G369200, Seita.9G369500, Seita.9G370700, Seita.9G372400, Seita.9G373100, Seita.9G373600, Seita.9G373900, Seita.9G375400, Seita.9G376900,
Seita.9G378600, Seita.9G378900, Seita.9G379300, Seita.9G379400, Seita.9G379900, Seita.9G380200, Seita.9G380300, Seita.9G381600, Seita.9G381900, Seita.9G383100, Seita.9G383900, Seita.9G384200, Seita.9G384400, Seita.9G384900, Seita.9G385500, Seita.9G386000, Seita.9G386300, Seita.9G386600, Seita.9G386800, Seita.9G387400, Seita.9G387800, Seita.9G388200, Seita.9G389400, Seita.9G390600, Seita.9G390700,
Seita.9G390900, Seita.9G391100, Seita.9G391900, Seita.9G393400, Seita.9G394000, Seita.9G394600, Seita.9G395000, Seita.9G397500, Seita.9G398700, Seita.9G399600, Seita.9G401000, Seita.9G401600, Seita.9G401800, Seita.9G402200, Seita.9G402500, Seita.9G402600, Seita.9G403000, Seita.9G404000, Seita.9G404500, Seita.9G404600, Seita.9G404700, Seita.9G406200, Seita.9G406300, Seita.9G406400, Seita.9G406500,
Seita.9G408900, Seita.9G411500, Seita.9G416100, Seita.9G416200, Seita.9G416300, Seita.9G416600, Seita.9G418700, Seita.9G420300, Seita.9G420600, Seita.9G420800, Seita.9G421000, Seita.9G421900, Seita.9G422300, Seita.9G422800, Seita.9G424200, Seita.9G424300, Seita.9G424700, Seita.9G425300, Seita.9G426300, Seita.9G427800, Seita.9G429300, Seita.9G429900, Seita.9G430200, Seita.9G431100, Seita.9G431900,
Seita.9G432000, Seita.9G432600, Seita.9G433400, Seita.9G434100, Seita.9G434200, Seita.9G434700, Seita.9G434800, Seita.9G436200, Seita.9G436300, Seita.9G436700, Seita.9G438400, Seita.9G438500, Seita.9G439900, Seita.9G440000, Seita.9G440600, Seita.9G442500, Seita.9G442800, Seita.9G444700, Seita.9G446000, Seita.9G446100, Seita.9G446300, Seita.9G446400, Seita.9G446500, Seita.9G447500, Seita.9G447700,
Seita.9G448300, Seita.9G448500, Seita.9G452800, Seita.9G453100, Seita.9G453600, Seita.9G454600, Seita.9G455200, Seita.9G455800, Seita.9G456500, Seita.9G456800, Seita.9G457400, Seita.9G457800, Seita.9G458000, Seita.9G458300, Seita.9G459400, Seita.9G459900, Seita.9G460300, Seita.9G461300, Seita.9G461900, Seita.9G462700, Seita.9G463000, Seita.9G463300, Seita.9G463500, Seita.9G464000, Seita.9G466800,
Seita.9G467300, Seita.9G468200, Seita.9G468300, Seita.9G468600, Seita.9G468700, Seita.9G469200, Seita.9G469900, Seita.9G470100, Seita.9G472800, Seita.9G473000, Seita.9G473200, Seita.9G474200, Seita.9G474400, Seita.9G475400, Seita.9G475600, Seita.9G475900, Seita.9G476300, Seita.9G477000, Seita.9G477300, Seita.9G477400, Seita.9G478600, Seita.9G479000, Seita.9G479200, Seita.9G480500, Seita.9G480900,
Seita.9G481600, Seita.9G482000, Seita.9G483500, Seita.9G484200, Seita.9G485500, Seita.9G486200, Seita.9G487700, Seita.9G489600, Seita.9G490300, Seita.9G490400, Seita.9G490700, Seita.9G490900, Seita.9G491300, Seita.9G491600, Seita.9G492600, Seita.9G492700, Seita.9G493000, Seita.9G495300, Seita.9G495600, Seita.9G496200, Seita.9G496300, Seita.9G496400, Seita.9G497200, Seita.9G498800, Seita.9G498900,
Seita.9G499000, Seita.9G499600, Seita.9G499800, Seita.9G500300, Seita.9G501000, Seita.9G502200, Seita.9G503300, Seita.9G504200, Seita.9G504400, Seita.9G505200, Seita.9G505800, Seita.9G505900, Seita.9G507000, Seita.9G507700, Seita.9G510400, Seita.9G511000, Seita.9G511100, Seita.9G511400, Seita.9G511500, Seita.9G512500, Seita.9G513400, Seita.9G513900, Seita.9G514000, Seita.9G515100, Seita.9G515700,
Seita.9G515800, Seita.9G516700, Seita.9G517100, Seita.9G517400, Seita.9G517800, Seita.9G519500, Seita.9G519600, Seita.9G520100, Seita.9G520200, Seita.9G520300, Seita.9G520600, Seita.9G521400, Seita.9G522800, Seita.9G523100, Seita.9G523500, Seita.9G524500, Seita.9G524800, Seita.9G525100, Seita.9G525600, Seita.9G525800, Seita.9G526000, Seita.9G526900, Seita.9G527100, Seita.9G527400, Seita.9G528300,
Seita.9G529200, Seita.9G530100, Seita.9G531300, Seita.9G531500, Seita.9G532900, Seita.9G533200, Seita.9G535500, Seita.9G535800, Seita.9G536000, Seita.9G537100, Seita.9G538000, Seita.9G541300, Seita.9G541600, Seita.9G543100, Seita.9G544600, Seita.9G545200, Seita.9G545400, Seita.9G547500, Seita.9G548700, Seita.9G549300, Seita.9G549500, Seita.9G549700, Seita.9G550100, Seita.9G550500, Seita.9G551100,
Seita.9G553800, Seita.9G554200, Seita.9G554600, Seita.9G554700, Seita.9G556100, Seita.9G556600, Seita.9G558400, Seita.9G558700, Seita.9G559300, Seita.9G559900, Seita.9G560600, Seita.9G560700, Seita.9G560800, Seita.9G562500, Seita.9G563400, Seita.9G563900, Seita.9G565900, Seita.9G567000, Seita.9G568400, Seita.9G569000, Seita.9G569300, Seita.9G569500, Seita.9G570700, Seita.9G570800, Seita.9G571300,
Seita.9G571400, Seita.9G571500, Seita.9G571600, Seita.9G571900, Seita.9G572100, Seita.9G573400, Seita.9G573900, Seita.9G575100, Seita.9G575300, Seita.9G575400, Seita.9G575600, Seita.9G575700, Seita.9G575800, Seita.9G575900, Seita.9G576800, Seita.9G577200, Seita.9G577600, Seita.9G579000, Seita.9G579200, Seita.9G579500, Seita.9G580600, Seita.9G580800, Seita.J000800, Seita.J001700, Seita.J001800,
Seita.J002000, Seita.J002300, Seita.J002500, Seita.J002600, Seita.J003700, Seita.J003900, Seita.J004100, Seita.J005100, Seita.J007000, Seita.J008600, Seita.J008700, Seita.J011300, Seita.J011900, Seita.J012200, Seita.J012700, Seita.J013800, Seita.J014800, Seita.J016800, Seita.J022000, Seita.J023200, Seita.J023400, Seita.J025000, Seita.J026000, Seita.J026700, Seita.J029200,
Seita.J029300, Seita.J029600, Seita.J029700, Seita.J031400

Regulon: Seita.3G327800 targets
